Organism: Pseudochelatococcus contaminans. Proteins placed by automatic annotation (unreviewed entries).

Sub-pathway: 2-amino-4-hydroxy-6-hydroxymethyl-7,8-dihydropteridine diphosphate from 7,8-dihydroneopterin triphosphate
Step 3 of 4: dihydroneopterin aldolase (EC 4.1.2.25). Genes: FHS81_000007 (A0A7W5Z0V2)
  7,8-dihydroneopterin = 6-hydroxymethyl-7,8-dihydropterin + glycolaldehyde [RHEA:10540]

Sub-pathway: 7,8-dihydrofolate from 2-amino-4-hydroxy-6-hydroxymethyl-7,8-dihydropteridine diphosphate and 4-aminobenzoate
Step 1 of 2: dihydropteroate synthase (EC 2.5.1.15). Genes: FHS81_001414 (A0A7W6EGY2)
  (7,8-dihydropterin-6-yl)methyl diphosphate + 4-aminobenzoate = 7,8-dihydropteroate + diphosphate [RHEA:19949]
Step 2 of 2: tetrahydrofolate synthase (EC 6.3.2.17); dihydrofolate synthase (EC 6.3.2.12). Genes: FHS81_001846 (A0A7W5Z482)
  (6S)-5,6,7,8-tetrahydrofolyl-(gamma-L-Glu)(n) + L-glutamate + ATP = (6S)-5,6,7,8-tetrahydrofolyl-(gamma-L-Glu)(n+1) + ADP + phosphate + H(+) [RHEA:10580]
  7,8-dihydropteroate + L-glutamate + ATP = 7,8-dihydrofolate + ADP + phosphate + H(+) [RHEA:23584]
  (6R)-5,10-methylenetetrahydrofolyl-(gamma-L-Glu)(n) + L-glutamate + ATP = (6R)-5,10-methylenetetrahydrofolyl-(gamma-L-Glu)(n+1) + ADP + phosphate + H(+) [RHEA:51912]
  10-formyltetrahydrofolyl-(gamma-L-Glu)(n) + L-glutamate + ATP = 10-formyltetrahydrofolyl-(gamma-L-Glu)(n+1) + ADP + phosphate + H(+) [RHEA:51904]

Not placed at a step:
Other members. Genes: FHS81_000008 (A0A7W5Z143), FHS81_000581 (A0A7W5Z1Z2)

Pathway: tetrahydrofolate biosynthesis (cofactor biosynthesis) in Pseudochelatococcus contaminans.
